Organism: Herpetotheres cachinnans. Proteins placed by automatic annotation (unreviewed entries).

Member: cholesterol 7-desaturase (EC 1.14.19.21). Genes: Daf36 (HERCAC_R00277, A0A7L0GF80)
  cholesterol + NADH + O2 + H(+) = 7-dehydrocholesterol + NAD(+) + 2 H2O [RHEA:51644]
  cholesterol + NADPH + O2 + H(+) = 7-dehydrocholesterol + NADP(+) + 2 H2O [RHEA:45024]

Pathway: dafachronic acid biosynthesis (steroid hormone biosynthesis) in Herpetotheres cachinnans.
